Organism: Roseovarius nubinhibens ISM. Proteins placed by automatic annotation (unreviewed entries).

Sub-pathway: lipid IV(A) from (3R)-3-hydroxytetradecanoyl-[acyl-carrier-protein] and UDP-N-acetyl-alpha-D-glucosamine
Step 1 of 6: acyl-[acyl-carrier-protein]--UDP-N-acetylglucosamine O-acyltransferase (EC 2.3.1.129). Genes: lpxA (ISM_15060, A3SP06)
  a (3R)-hydroxyacyl-[ACP] + UDP-N-acetyl-alpha-D-glucosamine = a UDP-3-O-[(3R)-3-hydroxyacyl]-N-acetyl-alpha-D-glucosamine + holo-[ACP] [RHEA:67812]
Step 2 of 6: UDP-3-O-acyl-N-acetylglucosamine deacetylase (EC 3.5.1.108). Genes: lpxC (ISM_00575, A3SHA7)
  a UDP-3-O-[(3R)-3-hydroxyacyl]-N-acetyl-alpha-D-glucosamine + H2O = a UDP-3-O-[(3R)-3-hydroxyacyl]-alpha-D-glucosamine + acetate [RHEA:67816]
Step 6 of 6: tetraacyldisaccharide 4'-kinase (EC 2.7.1.130). Genes: lpxK (ISM_07315, A3SL55)
  a lipid A disaccharide + ATP = a lipid IVA + ADP + H(+) [RHEA:67840]

Pathway: lipid IV(A) biosynthesis (glycolipid biosynthesis) in Roseovarius nubinhibens ISM.
